thiamine diphosphate biosynthesis IV (eukaryotes)

Organism: Zea mays Ki11
Source: MaizeGDB_E2P2_Ki11 E2P2 pathway table (computationally predicted pathway/genome database)

Identifier: PWY-6908
Synonyms: thiamin diphosphate biosynthesis IV (eukaryotes); vitamin B1 biosynthesis IV (eukaryotes); thiamine diphosphate biosynthesis (plants)
Pathway class: Thiamine Diphosphate Biosynthesis
Linked pathways: 4-amino-2-methyl-5-(diphosphooxymethyl)pyrimidine -> 4-amino-2-methyl-5-diphosphomethylpyrimidine biosynthesis II; 4-methyl-5-(2-phosphooxyethyl)thiazole -> thiazole biosynthesis III
Evidence in the reference record: computational

Summary (from the reference record of this pathway):
General Background Thiamine diphosphate, also known as vitamin B1, is known to play a fundamental role in energy metabolism. It is an essential cofactor for a variety of enzymes such as transketolase, pyruvate dehydrogenase, pyruvate decarboxylase, and α-ketoglutarate dehydrogenase [PMID 15326535]. Its discovery followed from the original early research on the anti-beriberi factor found in rice bran. Beriberi, a neurological disease, was particularly prevalent in Asia, where the refining of rice resulted in the removal of the thiamine-containing husk. Thiamine is synthesized de novo by microorganisms, plants and some lower eukaryotes (e.g. Plasmodium), but not by higher eukaryotes, which must obtain it through their diet. About This Pathway Thiamine biosynthesis is composed of the separate formation of the pyrimidine and thiazole moieties, which are subsequently coupled to form thiamine phosphate (see thiamine diphosphate biosynthesis II (Bacillus)). This pathway describes the last part of the thiamine biosynthesis pathway in Staphylococcus aureus - the coupling of the two moieties of thiamine, the thiazole and the pyrimidine, forming thiamine phosphate, and its phosphorylation to the biologically active form, thiamine diphosphate. While most bacteria achieve this phosphorylation in a single step, catalyzed by thiamine monophosphate kinase (thiL) (see thiamine diphosphate biosynthesis II (Bacillus)), eukaryotes lack that enzyme and instead utilize a pathway where thiamine phosphate is first dephosphorylated to thiamine, which is then diphosphorylated to thiamine diphosphate (see superpathway of thiamine diphosphate biosynthesis III (eukaryotes)) [PMID 19888457]. The first step in this pathway is catalyzed in Arabidopsis by the TH1 gene product, a multifunctional, chloroplast-localized protein capable of catalyzing several sequential steps in thiamine (vitamin B1) biosynthesis [PMID 17174261, 16666289]. The next step, Thiamine phosphate phosphatase, has been detected in partially purified Arabidopsis extracts, and was associated with a low molecular weight (~10 kD) protein [PMID 16666289]. However, the exact identity of this enzyme is still not known. The last step in the pathway is catalyzed in Arabidopsis by two similar cytosolic proteins, TPK1 and TPK2 [PMID 17611796]. The subcellular compartmentalization of thiamine biosynthesis is a subject of on-going investigation. While the Arabidopsis proteins TH1, ThiC, and TH1, which catalyze the early parts of the pathway, all localize to the chloroplasts [PMID 18048325, 18332905, 17174261, 11575719], the downstream TPK1 and TPK2 enzymes are both cytosolic in Arabidopsis [PMID 17611796], suggesting that intermediates in the vitamin B1 biosynthesis pathway may need to be transported out of organelles for TPP synthesis to be completed.

Reactions in order:
1. 4-methyl-5-(2-phosphooxyethyl)thiazole + 4-amino-2-methyl-5-(diphosphooxymethyl)pyrimidine + H+ => thiamine phosphate + diphosphate (EC 2.5.1.3; THI-P-SYN-RXN)
   enzyme: thiamine phosphate synthase, encoded by Zm00030ab138780, Zm00030ab236110, Zm00030ab265710, Zm00030ab389870
2. thiamine phosphate + H2O => thiamine + phosphate (EC 3.1.3.100; RXNQT-4191)
   enzyme: thiamine phosphate phosphatase, encoded by Zm00030ab161490
3. thiamine + ATP => H+ + thiamine diphosphate + AMP (EC 2.7.6.2; THIAMIN-PYROPHOSPHOKINASE-RXN)
   enzyme: thiamine diphosphokinase, encoded by Zm00030ab131930, Zm00030ab142390, Zm00030ab286300, Zm00030ab310990

Genes (9): Zm00030ab138780, Zm00030ab236110, Zm00030ab265710, Zm00030ab389870, Zm00030ab161490, Zm00030ab131930, Zm00030ab142390, Zm00030ab286300, Zm00030ab310990
